Organism: Stenotrophobium rhamnosiphilum. Proteins placed by automatic annotation (unreviewed entries).

Member: purine-nucleoside phosphorylase (EC 2.4.2.1). Genes: CJD38_03335 (A0A2T5MKR3)
  a purine D-ribonucleoside + phosphate = a purine nucleobase + alpha-D-ribose 1-phosphate [RHEA:19805]

Pathway: purine nucleoside salvage (purine metabolism) in Stenotrophobium rhamnosiphilum.
